1-deoxy-D-xylulose 5-phosphate biosynthesis in Magnetovibrio blakemorei

Class: Metabolic intermediate biosynthesis. Proteins placed by automatic annotation (unreviewed entries).

Sub-pathway: 1-deoxy-D-xylulose 5-phosphate from D-glyceraldehyde 3-phosphate and pyruvate
Step 1 of 1: 1-deoxy-D-xylulose-5-phosphate synthase (EC 2.2.1.7). Genes: dxs (BEN30_13925, A0A1E5Q5A7)
  D-glyceraldehyde 3-phosphate + pyruvate + H(+) = 1-deoxy-D-xylulose 5-phosphate + CO2 [RHEA:12605]
